Organism: Manihot esculenta
Source: MapMan bin assignment (MapMan store resource 540)

Genes assigned to this bin (2):
- LOC110606737 (WD repeat-containing protein PCN)
- LOC110609029 (WD repeat-containing protein PCN-like)

MapMan bin: Protein biosynthesis > ribosome biogenesis > small ribosomal subunit (SSU) > SSU processome > pre-40S ribosomal subunit nuclear assembly > UtpA module > assembly factor (UTP4/PCN)
Identifier: 17.1.3.2.1.2.1
Parent bin: Protein biosynthesis > ribosome biogenesis > small ribosomal subunit (SSU) > SSU processome > pre-40S ribosomal subunit nuclear assembly > UtpA module
